Nitrate reduction (assimilation) in Pandoraea thiooxydans

Class: Nitrogen metabolism. Proteins placed by automatic annotation (unreviewed entries).

Other members. Genes: ABW99_11535 (A0A0G3EVH7)
